A KEGG organism pathway
Organism: Luteibacter rhizovicinus DSM 16549 (Prokaryotes > Bacteria > other Gammaproteobacteria > Luteibacter)
The steps and any description are KEGG's general ones. This genome's genes are matched to them by orthology.

[Genes]
BJI69_12035: DNA-directed RNA polymerase subunit beta [K03043; EC 2.7.7.6]
BJI69_12040: DNA-directed RNA polymerase subunit beta' [K03046; EC 2.7.7.6]
BJI69_12190: DNA-directed RNA polymerase subunit alpha [K03040; EC 2.7.7.6]
BJI69_09885: DNA-directed RNA polymerase subunit omega [K03060; EC 2.7.7.6]

Name of this pathway: RNA polymerase - Luteibacter rhizovicinus DSM 16549
KEGG pathway lrz03020
Class: Genetic Information Processing > Transcription
